Methylglyoxal degradation in Haematococcus lacustris

Class: Secondary metabolite metabolism. Proteins placed by automatic annotation (unreviewed entries).

Sub-pathway: (R)-lactate from methylglyoxal
Step 1 of 2: lactoylglutathione lyase (EC 4.4.1.5). Genes: HaLaN_24869 (A0A6A0A4X3)
  (R)-S-lactoylglutathione = methylglyoxal + glutathione [RHEA:19069]
